# alpha-Linolenic acid metabolism - Acidisarcina polymorpha
KEGG pathway abas00592
Organism: Acidisarcina polymorpha (Prokaryotes > Bacteria > Acidobacteriota > Acidisarcina)
The steps and any description are KEGG's general ones. This genome's genes are matched to them by orthology.
Class: Metabolism > Lipid metabolism

## Reactions
  3-Oxo-OPC8-CoA => OPC6-CoA. OPC6-CoA + Acetyl-CoA <=> CoA + 3-Oxo-OPC8-CoA (R07891, EC 2.3.1.16). Catalysed by acetyl-CoA acyltransferase: ACPOL_5907.
  3-Oxo-OPC6-CoA => OPC4-CoA. OPC4-CoA + Acetyl-CoA <=> CoA + 3-Oxo-OPC6-CoA (R07895, EC 2.3.1.16). Catalysed by acetyl-CoA acyltransferase: ACPOL_5907.
  3-Oxo-OPC4-CoA => (+)-7-Isojasmonic acid CoA. (+)-7-Isojasmonic acid CoA + Acetyl-CoA <=> CoA + 3-Oxo-OPC4-CoA (R07899, EC 2.3.1.16). Catalysed by acetyl-CoA acyltransferase: ACPOL_5907.
